Organism: Haemonchus placei. Proteins placed by automatic annotation (unreviewed entries).

Member: heparosan-N-sulfate-glucuronate 5-epimerase (EC 5.1.3.17). Genes: HPLM_LOCUS9918 (A0A0N4WGI9)
  [heparosan-N-sulfate](n) = [heparan-N-sulfate](n) [RHEA:20197]
Other members. Genes: HPLM_LOCUS591 (A0A0N4VTH3)

Pathway: heparin biosynthesis (glycan metabolism) in Haemonchus placei.
